A KEGG organism pathway
Organism: Macrobrachium nipponense (oriental river prawn) (Eukaryotes > Animals > other Arthropods > Crustaceans)
The steps and any description are KEGG's general ones. This genome's genes are matched to them by orthology.

Interactions and regulation (reference wiring, genes placed by orthology):
  Key: -> activation, -| inhibition, => induced expression, =| repressed expression, --- binding, -+- dissociation, ..> indirect effect, -/- lost interaction, ... state change.
  135222700 [IGF1R] -> Ras64B group (Ras64B, 135214307 [KRAS], 135214308 [KRAS], 135218663 [MRAS]) (indirect effect)
  Ras64B group -> Pdk1 (indirect effect)
  Pdk1 -> Akt (phosphorylation)
  Akt -| 135216470 [TSC2] (phosphorylation)
  135216470 [TSC2] -| Rheb
  Rheb -> the complex of raptor + Tor + PRAS40
  the complex of raptor + Tor + PRAS40 -> 135207511 [IGBP1]; 135215323 [RPS6KB]
  the complex of raptor + Tor + PRAS40 -| Atg1; 135215343 [ATG13] (phosphorylation)
  135207511 [IGBP1] -> 135201942 [PPP2C]/135202388 [PPP2C]/135210784 [PPP2C]
  135201942 [PPP2C]/135202388 [PPP2C]/135210784 [PPP2C] -| Atg1 (dephosphorylation)
  Atg1 -> 135214373 [ATG2]; 135215343 [ATG13]; Atg6 (phosphorylation)
  Atg1 -> Atg14
  Atg1 --- Atg101
  135215343 [ATG13] -> Atg9; Atg14; 135224507 [VMP1]
  135215343 [ATG13] --- Atg101
  135224507 [VMP1] -> Atg6
  Atg6 -> 135207034 [NRBF2]; Pi3K59F
  135207034 [NRBF2] -> Pi3K59F
  Pi3K59F -> 1-Phosphatidyl-D-myo-inositol (phosphorylation)
  Atg14 -> 135207034 [NRBF2]
  Atg14 --- Atg6
  135214373 [ATG2] --- 135212041 [WIPI1_2] group (135212041 [WIPI1_2], 135203781 [WDR45], 135205502 [WDR45], 135219793 [WDR45])
  135212041 [WIPI1_2] group -> Atg16
  Pi3K92E/Pi3K21B/135208716 [PIK3CA_B_D] -> Phosphatidylinositol-3,4,5-trisphosphate (phosphorylation)
  Phosphatidylinositol-3,4,5-trisphosphate -> Pdk1
  135210060 [PTEN] -| Phosphatidylinositol-3,4,5-trisphosphate (dephosphorylation)
  Dsor1 -> rl (phosphorylation)
  rl -> 135216470 [TSC2] (phosphorylation)
  Rab8/135198859 [RAB39B] --- GDP
  Rab8/135198859 [RAB39B] --- GTP
  the complex of RagA-B + RagC-D -> the complex of raptor + Tor + PRAS40
  Pka-C1 -| AMPKalpha/135208694 [PRKAA]; Atg1; 135215343 [ATG13]; Atg8a/135217949 [MAP1LC]/135217974 [MAP1LC] (phosphorylation)
  Pka-C1 -> PRAS40 (phosphorylation)
  PRAS40 -| Tor; raptor
  raptor --- Tor
  AMPKalpha/135208694 [PRKAA] -> 135216470 [TSC2] (phosphorylation)
  AMPKalpha/135208694 [PRKAA] -| raptor (phosphorylation)
  Itpr -| Atg6
  135207206 [TRAF6] -> Atg1 (ubiquitination)
  TP53INP -> 135224507 [VMP1]; Atg8a/135217949 [MAP1LC]/135217974 [MAP1LC]
  EndoB -> Atg9
  Ire1 -> bsk (indirect effect)
  135223752 [EIF2AK3] -> eIF2alpha (phosphorylation)
  135203062 [DAPK] -> Atg6 (phosphorylation)
  135200892 [HMGB1]/135196193 [HMGB1] -> Atg6
  Vps15 -> Pi3K59F
  135210287 [MTMR3_4] -| 1-Phosphatidyl-1D-myo-inositol 3-phosphate (dephosphorylation)
  1-Phosphatidyl-1D-myo-inositol 3-phosphate -> 135212041 [WIPI1_2] group; 135210966 [ZFYVE1]
  Atg7 -> Atg8a/135217949 [MAP1LC]/135217974 [MAP1LC]
  Atg16 --- Atg5
  135213741 [RAB33B]/135213922 [RAB33B] -> Atg16
  the complex of Atg5 + Atg16 -> Atg3
  the complex of Atg5 + Atg16 -> Atg8a/135217949 [MAP1LC]/135217974 [MAP1LC] (indirect effect)
  Atg3 -> Atg8a/135217949 [MAP1LC]/135217974 [MAP1LC]
  135210991 [ATG4] -> Atg8a/135217949 [MAP1LC]/135217974 [MAP1LC]
  Phosphatidylethanolamine --- Atg8a/135217949 [MAP1LC]/135217974 [MAP1LC]
  Atg8a/135217949 [MAP1LC]/135217974 [MAP1LC] --- 135224483 [OPTN]/135210408 [WDFY3]
  135224483 [OPTN]/135210408 [WDFY3] --- RpL40
  Ykt6 --- Snap29
  Snap29 --- 135225731 [STX7]
  Atg8a/135217949 [MAP1LC]/135217974 [MAP1LC] --- Plekhm1; Vps11 group (Vps11, dor, lt, 135215292 [VPS16], 135197183 [VPS33A], 135197192 [VPS33A], 135219537 [VPS39])
  Vps11 group --- Rab7
  Plekhm1 --- Rab7

Genes:
  135222700: insulin-like growth factor 1 receptor [K05087; EC 2.7.10.1]
  135208716: phosphatidylinositol 4,5-bisphosphate 3-kinase catalytic subunit alpha isoform-like [K00922; EC 2.7.1.153]
  Pi3K92E (135210171): phosphatidylinositol 4,5-bisphosphate 3-kinase catalytic subunit delta isoform-like [K00922; EC 2.7.1.153]
  Pi3K21B (135210751): phosphatidylinositol 3-kinase regulatory subunit alpha-like isoform X1 [K02649]
  Pdk1 (135208812): 3-phosphoinositide-dependent protein kinase 1-like isoform X1 [K06276; EC 2.7.11.1]
  Akt (135197973): RAC-alpha serine/threonine-protein kinase-like [K04456; EC 2.7.11.1]
  135210060: phosphatidylinositol 3,4,5-trisphosphate 3-phosphatase and dual-specificity protein phosphatase PTEN-like isoform X1 [K01110; EC 3.1.3.16, 3.1.3.48, 3.1.3.67]
  135214307: GTPase HRas-like [K07827]
  135214308: GTPase HRas [K07827]
  135218663: ras-related protein M-Ras-like [K07831]
  Ras64B (135203131): ras-like protein 2 [K07830]
  Dsor1 (135200149): dual specificity mitogen-activated protein kinase kinase 1-like isoform X1 [K04368; EC 2.7.12.2]
  rl (135217163): mitogen-activated protein kinase 1-like [K04371; EC 2.7.11.24]
  135213711: protein similar-like [K08268]
  135216470: tuberin-like [K07207]
  Rheb (135207243): GTP-binding protein Rheb homolog [K07208]
  raptor (135195837): regulatory-associated protein of mTOR-like [K07204]
  Tor (135204900): serine/threonine-protein kinase mTOR-like [K07203; EC 2.7.11.1]
  PRAS40 (135205498): uncharacterized protein LOC135205498 [K16184]
  135215323: ribosomal protein S6 kinase beta-2-like isoform X1 [K04688; EC 2.7.11.1]
  135207511: immunoglobulin-binding protein 1-like [K17606]
  135201942: serine/threonine-protein phosphatase 2A catalytic subunit alpha isoform-like [K04382; EC 3.1.3.16]
  135202388: serine/threonine-protein phosphatase 2A catalytic subunit beta isoform [K04382; EC 3.1.3.16]
  135210784: serine/threonine-protein phosphatase 2A catalytic subunit beta isoform-like [K04382; EC 3.1.3.16]
  Atg1 (135206949): serine/threonine-protein kinase unc-51-like isoform X1 [K08269; EC 2.7.11.1]
  135215343: autophagy-related protein 13-like [K08331]
  Atg101 (135203611): autophagy-related protein 101-like [K19730]
  135214373: autophagy-related protein 2 homolog A-like [K17906]
  135212041: WD repeat domain phosphoinositide-interacting protein 2-like [K17908]
  135203781: WD repeat domain phosphoinositide-interacting protein 3-like [K22991]
  135205502: WD repeat domain phosphoinositide-interacting protein 3-like [K22991]
  135219793: WD repeat domain phosphoinositide-interacting protein 4-like [K22991]
  Atg9 (135202081): autophagy-related protein 9A-like [K17907]
  Rab8 (135198055): ras-related protein Rab-8A-like [K07901]
  135198859: ras-related protein Rab-39A-like [K07925]
  135226495: serine/threonine-protein kinase TBK1-like isoform X1 [K05410; EC 2.7.11.10]
  Rab1 (135217941): ras-related protein Rab-1A [K07874]
  RagA-B (135204084): ras-related GTP-binding protein A-like [K16185]
  RagC-D (135198821): ras-related GTP-binding protein D-like [K16186]
  135208694: probable myosin light chain kinase DDB_G0271550 [K07198; EC 2.7.11.31]
  AMPKalpha (135196214): 5'-AMP-activated protein kinase catalytic subunit alpha-2-like isoform X1 [K07198; EC 2.7.11.31]
  Pka-C1 (135216326): cAMP-dependent protein kinase catalytic subunit 1 isoform X1 [K04345; EC 2.7.11.11]
  bsk (135196905): stress-activated protein kinase JNK-like isoform X1 [K04440; EC 2.7.11.24]
  Atg6 (135204878): beclin-1-like protein [K08334]
  135207034: nuclear receptor-binding factor 2-like [K21246]
  Vps15 (135213134): phosphoinositide 3-kinase regulatory subunit 4-like isoform X1 [K08333; EC 2.7.11.1]
  Pi3K59F (135216713): phosphatidylinositol 3-kinase catalytic subunit type 3-like [K00914; EC 2.7.1.137]
  Atg14 (135214995): beclin 1-associated autophagy-related key regulator-like isoform X1 [K17889]
  135207206: TNF receptor-associated factor 6-like [K03175; EC 2.3.2.27]
  TP53INP (135210708): tumor protein p53-inducible nuclear protein 2-like isoform X1 [K21247]
  135224507: vacuole membrane protein 1-like [K21248]
  EndoB (135212664): endophilin-B1-like isoform X1 [K11248]
  Ire1 (135221922): serine/threonine-protein kinase/endoribonuclease IRE1-like isoform X1 [K08852; EC 2.7.11.1, 3.1.26.-]
  Itpr (135199325): inositol 1,4,5-trisphosphate receptor-like isoform X1 [K04958]
  135203062: death-associated protein kinase 1-like [K08803; EC 2.7.11.1]
  135200892: high mobility group protein DSP1-like [K10802]
  135196193: uncharacterized protein LOC135196193 [K10802]
  135223752: eukaryotic translation initiation factor 2-alpha kinase 3-like [K08860; EC 2.7.11.1]
  eIF2alpha (135207540): eukaryotic translation initiation factor 2 subunit 1-like [K03237]
  135210287: myotubularin-related protein 4-like isoform X1 [K18082; EC 3.1.3.48, 3.1.3.64, 3.1.3.95]
  135210966: zinc finger FYVE domain-containing protein 1-like isoform X1 [K17603]
  Atg5 (135222776): autophagy protein 5-like isoform X1 [K08339]
  Atg16 (135222596): autophagy-related protein 16-like [K17890]
  Atg7 (135197691): LOW QUALITY PROTEIN: ubiquitin-like modifier-activating enzyme ATG7 [K08337]
  Atg10 (135217702): ubiquitin-like-conjugating enzyme ATG10 [K17888]
  Atg3 (135207266): LOW QUALITY PROTEIN: ubiquitin-like-conjugating enzyme ATG3 [K08343]
  135213741: ras-related protein Rab-33B-like [K07920]
  135213922: putative Ras-related protein Rab-33 [K07920]
  Atg8a (135199476): gamma-aminobutyric acid receptor-associated protein [K08341]
  135217949: microtubule-associated proteins 1A/1B light chain 3C-like isoform X1 [K10435]
  135217974: microtubule-associated proteins 1A/1B light chain 3A-like [K10435]
  135210991: cysteine protease ATG4B-like isoform X1 [K08342; EC 3.4.22.-]
  135224483: optineurin-like isoform X1 [K19946]
  135210408: WD repeat and FYVE domain-containing protein 3-like [K22262]
  RpL40 (135217465): ubiquitin-ribosomal protein eL40 fusion protein isoform X1 [K02927]
  Snap29 (135220975): synaptosomal-associated protein 29-like [K08509]
  Ykt6 (135221804): synaptobrevin homolog YKT6-like [K08516]
  135225731: syntaxin-7-like isoform X1 [K08488]
  Plekhm1 (135209056): pleckstrin homology domain-containing family M member 1-like isoform X1 [K23282]
  Vps11 (135225172): vacuolar protein sorting-associated protein 11 homolog isoform X1 [K20179]
  135215292: vacuolar protein sorting-associated protein 16 homolog isoform X1 [K20180]
  dor (135197217): vacuolar protein sorting-associated protein 18 homolog [K20181]
  135197183: vacuolar protein sorting-associated protein 33A-like [K20182]
  135197192: vacuolar protein sorting-associated protein 33A-like [K20182]
  135219537: vam6/Vps39-like protein isoform X1 [K20183]
  lt (135199333): vacuolar protein sorting-associated protein 41 homolog [K20184]
  Rab7 (135202539): ras-related protein Rab-7a-like isoform X1 [K07897; EC 3.6.5.2]
  135224297: lysosome-associated membrane glycoprotein 1-like [K06528]
  135224298: salivary glue protein Sgs-3-like isoform X1 [K06528]
  135201590: lysosomal aspartic protease-like [K01379; EC 3.4.23.5]
  135222364: lysosomal aspartic protease-like [K01379; EC 3.4.23.5]
  135223881: lysosomal aspartic protease-like [K01379; EC 3.4.23.5]
  135198832: crustapain-like [K01365; EC 3.4.22.15]
  135201189: crustapain-like [K01365; EC 3.4.22.15]
  135201739: crustapain-like isoform X1 [K01365; EC 3.4.22.15]
  135201741: crustapain-like [K01365; EC 3.4.22.15]
  135220875: procathepsin L-like isoform X1 [K01365; EC 3.4.22.15]
  135222837: procathepsin L-like [K01365; EC 3.4.22.15]
  135222839: procathepsin L-like [K01365; EC 3.4.22.15]
  135222848: crustapain-like [K01365; EC 3.4.22.15]
  135226787: digestive cysteine proteinase 2-like [K01365; EC 3.4.22.15]
  135227012: digestive cysteine proteinase 2-like [K01365; EC 3.4.22.15]
  135227013: digestive cysteine proteinase 2-like [K01365; EC 3.4.22.15]
  135227014: digestive cysteine proteinase 2-like [K01365; EC 3.4.22.15]
  135227015: digestive cysteine proteinase 2-like [K01365; EC 3.4.22.15]
  135227016: digestive cysteine proteinase 2-like [K01365; EC 3.4.22.15]
  135227017: digestive cysteine proteinase 2-like [K01365; EC 3.4.22.15]
  135227018: digestive cysteine proteinase 2-like [K01365; EC 3.4.22.15]
  135207547: cathepsin B-like isoform X1 [K01363; EC 3.4.22.1]
  135207559: cathepsin B-like [K01363; EC 3.4.22.1]
  135207560: cathepsin B-like [K01363; EC 3.4.22.1]

Name of this pathway: Autophagy - animal - Macrobrachium nipponense (oriental river prawn)
KEGG pathway mnz04140
Class: Cellular Processes > Transport and catabolism
